xylan biosynthesis

Organism: Prunus avium
Source: SweetcherryCyc enzyme list, placed on PMN pathways by enzyme name (computationally predicted pathway/genome database)

Identifier: PWY-5800
Pathway class: Secondary Cell Wall
Linked pathways: UDP-α-D-xylose -> UDP-α-D-xylose biosynthesis
Evidence in the reference record: experimental
References: PMID 17944810

Summary (from the reference record of this pathway):
Xylans are a major group of hemicellulose present in the plant cell wall especially in the secondary cell wall and considered to be the second most abundant biopolymer in the plant kingdom. They consist of an β-(1- 4) linked D-xylosyl back bone partially substituted on C2 or C3 position with α- linked L-arabinose or acetyl esters or 4-O-methyl D-glucuronate or D-glucuronate. The ratio and type of substitution vary from plant to plant and even between cell types with in the same plant. While the primary cell walls of dicot plants have α-D-glucuronate (GlcA) and/or 4-O-methyl-α-D-glucuronate (4-O-Me-GlcA) residues as at O-2 of one out of every 6 to 12 xylosyl residue, the xylans in primary walls of grasses have abundant α-L-arabinofuranosyl side chains attached through (1-3) and (1-2) linkages and have only a small amount of glucuronosyl side chains[PMID 11469588].

Steps:
1. UDP-α-D-xylose + a (1→4)-β-D-xylan => UDP + a (1→4)-β-D-xylan (EC 2.4.2.24; RXN-9104)
   enzyme: alpha-xylosyltransferase, encoded by PAV_SC0000636.1_G290.1.MK, PAV_SC0000045.1_G230.1.MK, PAV_SC0007033.1_G020.1.MK, PAV_SC0007033.1_G030.1.MK, PAV_SC0000800.1_G1010.1.MK, PAV_SC0000203.1_G080.1.MK, PAV_CO3999849.1_G010.1.MK, PAV_SC0000357.1_G110.1.MK, PAV_SC0002327.1_G690.1.MK, PAV_SC0000600.1_G130.1.MK, PAV_SC0000600.1_G150.1.MK
2. UDP-α-D-glucuronate + a (1→4)-β-D-xylan => a glucuronoxylan + UDP (EC 2.4.1; RXN-9094)
   no enzyme is linked to this step in the database
3. UDP-β-L-arabinopyranose + a (1→4)-β-D-xylan => an arabinoxylan + UDP (EC 2.4.2; RXN-9093)
   no enzyme is linked to this step in the database
   follows step 1

Genes (11): PAV_SC0000636.1_G290.1.MK, PAV_SC0000045.1_G230.1.MK, PAV_SC0007033.1_G020.1.MK, PAV_SC0007033.1_G030.1.MK, PAV_SC0000800.1_G1010.1.MK, PAV_SC0000203.1_G080.1.MK, PAV_CO3999849.1_G010.1.MK, PAV_SC0000357.1_G110.1.MK, IRX9-L, PAV_SC0000600.1_G130.1.MK, PAV_SC0000600.1_G150.1.MK
